EMBL GEMs Paenibacillus pini JCM 16418: Fatty acid activation
Organism: Paenibacillus pini JCM 16418
6 reactions and 3 genes.
The model file names no subsystems; reactions are grouped by the subsystem or pathway that their identifiers have in BiGG, VMH, KEGG or MetaCyc, so a group may be only a fragment of its pathway.

1. Fatty acid  CoA ligase  hexadecanoate (FACOAL160), EC 6.2.1.3
   ATP + CoA + Hexadecanoate (n-C16:0) -> AMP + Palmitoyl-CoA (n-C16:0CoA) + Diphosphate  (cytosol)
   Genes: WP_036647052.1 or WP_036650747.1 or WP_052019963.1

2. Fatty acid  CoA ligase  hexadecenoate (FACOAL161)
   ATP + CoA + Hexadecenoate (n-C16:1) -> AMP + Hexadecenoyl-CoA (n-C16:1CoA) + Diphosphate  (cytosol)
   Genes: WP_036647052.1 or WP_036650747.1 or WP_052019963.1

3. Fatty acid  CoA ligase  octadecanoate (FACOAL180), EC 6.2.1.3
   ATP + CoA + Octadecanoate (n-C18:0) -> AMP + Diphosphate + Stearoyl-CoA (n-C18:0CoA)  (cytosol)
   Genes: WP_052019963.1

4. Fatty acid  CoA ligase  octadecenoate (FACOAL181)
   ATP + CoA + Octadecenoate (n-C18:1) -> AMP + Octadecenoyl-CoA (n-C18:1CoA) + Diphosphate  (cytosol)
   Genes: WP_036647052.1 or WP_036650747.1 or WP_052019963.1

5. Fatty-acid--CoA ligase (FACOAL200)
   ATP + CoA + Arachidic acid -> AMP + Diphosphate + Arachidyl coenzyme A  (cytosol)
   Genes: WP_052019963.1

6. Fatty-acid--CoA ligase (octanoate) (FACOAL80), EC 6.2.1.3
   ATP + CoA + Octanoate (n-C8:0) -> AMP + Octanoyl-CoA (n-C8:0CoA) + Diphosphate  (cytosol)
   Genes: WP_052019963.1